16bestgem Fistulifera solaris: coenzyme A biosynthesis III (archaea)
Organism: Fistulifera solaris
3 reactions and 19 genes.

1. phosphopantothenate-cysteine ligase
   (R)-4'-phosphopantothenate + L-cysteine + CTP -> (R)-4'-phosphopantothenoyl-L-cysteine + diphosphate + CMP + H+  (cytosol)
   Genes: FisN_37Lh027 and FisN_37Hh027

2. phosphopantothenoylcysteine decarboxylase
   H+ + (R)-4'-phosphopantothenoyl-L-cysteine -> 4'-phosphopantetheine + CO2  (cytosol)
   Genes: (FisN_24Hh159 and FisN_24Lh159) or (FisN_1Lh622 and FisN_1Hh622) or (FisN_17Hh031 and FisN_17Lh031) or (FisN_12Hh144 and FisN_12Lh144) or (FisN_8Lh327 and FisN_8Hh327)

3. pantetheine-phosphate adenylyltransferase
   H+ + 4'-phosphopantetheine + ATP -> 3'-dephospho-CoA + diphosphate  (cytosol)
   Genes: (FisN_23Lh088 and FisN_23Hh088) or (FisN_4Hh054 and FisN_4Lh054) or (FisN_39Lh010 and FisN_39Hh010) or (FisN_22Hh043)